Organism: Asanoa ferruginea. Proteins placed by automatic annotation (unreviewed entries).

Sub-pathway: sirohydrochlorin from precorrin-2
Step 1 of 1: precorrin-2 dehydrogenase (EC 1.3.1.76). Genes: DFJ67_0333 (A0A3D9ZD36)
  precorrin-2 + NAD(+) = sirohydrochlorin + NADH + 2 H(+) [RHEA:15613]

Pathway: siroheme biosynthesis (porphyrin-containing compound metabolism) in Asanoa ferruginea.
